Organism: Plectosphaerella cucumerina. Proteins placed by automatic annotation (unreviewed entries).

Sub-pathway: formate from formaldehyde (glutathione route)
Step 1 of 3: S-(hydroxymethyl)glutathione synthase (EC 4.4.1.22). Genes: B0T11DRAFT_291275 (A0A8K0T444)
  S-(hydroxymethyl)glutathione = glutathione + formaldehyde [RHEA:22488]

Pathway: formaldehyde degradation (one-carbon metabolism) in Plectosphaerella cucumerina.
